Vitamin B6 metabolism in Pyrenophora teres f. teres (strain 0-1)
Subsystem of Path2Models BMID000000141930, a genome-scale metabolic model of Pyrenophora teres f. teres (strain 0-1). It holds 14 reactions and 6 genes.
The model assigns no subsystems; reactions are grouped by the KEGG pathway of their KEGG reaction, so a group may be only a fragment of its pathway. Arrows are two-way because the pipeline did not curate directions.

1. Pyridoxamine-5'-phosphate:oxygen oxidoreductase (deaminating) (MNXR4532_i), EC 1.4.3.5
   H2O + pyridoxamine 5'-phosphate(1-) + dioxygen ⇌ NH4(+) + pyridoxal 5'-phosphate + hydrogen peroxide  (intracellular)
   Genes: PTT_17770

2. Pyridoxamine:oxygen oxidoreductase (deaminating) (MNXR14875_i), EC 1.4.3.5
   H2O + dioxygen + pyridoxaminium(1+) ⇌ NH4(+) + hydrogen peroxide + pyridoxal  (intracellular)
   Genes: PTT_17770

3. ATP:pyridoxal 5'-phosphotransferase (MNXR4538_i), EC 2.7.1.35
   H(+) + pyridoxal 5'-phosphate + ADP ⇌ ATP + pyridoxal  (intracellular)
   Genes: PTT_15597

4. Pyridoxine:oxygen oxidoreductase (deaminating) (MNXR4540_i), EC 1.1.3.12, 1.4.3.5
   dioxygen + pyridoxine ⇌ hydrogen peroxide + pyridoxal  (intracellular)
   Genes: PTT_17770

5. Pyridoxine:NADP+ 4-oxidoreductase (MNXR6914_i), EC 1.1.1.65
   H(+) + pyridoxal + NADPH ⇌ pyridoxine + NADP(+)  (intracellular)
   Genes: PTT_17770

6. ATP:pyridoxine 5'-phosphotransferase (MNXR4539_i), EC 2.7.1.-, 2.7.1.35
   H(+) + pyridoxine 5'-phosphate(2-) + ADP ⇌ ATP + pyridoxine  (intracellular)
   Genes: PTT_15597

7. pyridoxine-5'-phosphate phosphohydrolase (MNXR4141_i), EC 3.1.3.74
   H2O + pyridoxine 5'-phosphate(2-) ⇌ pyridoxine + phosphate  (intracellular)
   Genes: PTT_15597

8. pyridoxal-5'-phosphate phosphohydrolase (MNXR4543_i), EC 3.1.3.74
   pyridoxal + phosphate ⇌ pyridoxal 5'-phosphate + H2O  (intracellular)
   Genes: PTT_15597

9. Pyridoxal 5-phosphate synthase (MNXR60414_i), EC 4.3.3.6
   H(+) + pyridoxal 5'-phosphate + 3 H2O + L-glutamate + phosphate ⇌ D-ribulose 5-phosphate(2-) + L-glutamine zwitterion + D-glyceraldehyde 3-phosphate  (intracellular)
   Genes: PTT_18795 or PTT_18814

10. Pyridoxine 5-phosphate:oxygen oxidoreductase (MNXR4138_i), EC 1.4.3.5
   dioxygen + pyridoxine 5'-phosphate(2-) ⇌ pyridoxal 5'-phosphate + hydrogen peroxide  (intracellular)
   Genes: PTT_17770

11. ATP:pyridoxal 5'-phosphotransferase (MNXR4534_i), EC 2.7.1.35
   H(+) + pyridoxamine 5'-phosphate(1-) + ADP ⇌ ATP + pyridoxaminium(1+)  (intracellular)
   Genes: PTT_15597

12. pyridoxamine-5'-phosphate phosphohydrolase (MNXR3064_i), EC 3.1.3.74
   H2O + pyridoxamine 5'-phosphate(1-) ⇌ pyridoxaminium(1+) + phosphate  (intracellular)
   Genes: PTT_15597

13. O-Phospho-4-hydroxy-L-threonine phospho-lyase (adding water) (MNXR239_i), EC 4.2.3.1
   H2O + 4-(phosphonooxy)-L-threonine ⇌ 4-hydroxy-L-threonine + phosphate  (intracellular)
   Genes: PTT_19137

14. O-Phospho-4-hydroxy-L-threonine:2-oxoglutarate aminotransferase (MNXR32039_i), EC 2.6.1.52
   2-oxoglutarate + 4-(phosphonooxy)-L-threonine ⇌ (R)-3-hydroxy-2-oxo-4-(phosphonatoooxy)butanoate + L-glutamate  (intracellular)
   Genes: PTT_19521

Genes: PTT_18795, PTT_18814, PTT_17770, PTT_15597, PTT_19137, PTT_19521